Type IVB secretion/DNA transfer system in Luteimicrobium xylanilyticum HY-24

Genome GCF_009429125.1 (Actinomycetota); 1 of 7 orthologous groups present.

- DotG, Type IVB secretion/DNA transfer system protein DotG/IcmE, contains pentapeptide repeats (COG1357): KDY119_RS15935 (WP_036947510.1, 200 aa)
Not found in this genome: DotC (COG6034), DotD (COG6035), DotE (COG6036), DotF (COG6037), DotH (COG6038), DotN (COG6039)
